Phosphatidylglycerol biosynthesis in Ligilactobacillus hayakitensis DSM 18933 = JCM 14209

Class: Phospholipid metabolism. Proteins placed by automatic annotation (unreviewed entries).

Sub-pathway: phosphatidylglycerol from CDP-diacylglycerol
Step 1 of 2: CDP-diacylglycerol--glycerol-3-phosphate 1-phosphatidyltransferase (EC 2.7.8.5). Genes: FC40_GL000919 (A0A0R1WTT1)
  a CDP-1,2-diacyl-sn-glycerol + sn-glycerol 3-phosphate = a 1,2-diacyl-sn-glycero-3-phospho-(1'-sn-glycero-3'-phosphate) + CMP + H(+) [RHEA:12593]
